Target: Enpp2
Organism: Mus musculus (translated from human by orthology)
Evidence: text mining, prediction, high-throughput screens or automatic expansion of pathway diagrams; not curated as such by hand
Identifier: Q9R1E6
Protein name: Autotaxin

Text-mined or predicted regulation:
- Transcription factors without a cited paper, each regulates transcription of Enpp2: Cebpa, Ctcf, Egr1, Esr1, Foxa1, Gata2, Hnf4a, Spi1, Tp53 [PAZAR, DoRothEA confidence D]; Cebpb [ENCODE-distal, ReMap, DoRothEA confidence D]; Ep300, Jund, Max, Myc, Rad21, Usf2 [ENCODE-distal]; Fos, Stat1 [ENCODE-distal, PAZAR, ReMap, DoRothEA confidence B]; Gata3 [PAZAR, ReMap, DoRothEA confidence B]; Meis1, Nfic, Nr1h3, Pax6, Rxra, Tp73 [ReMap, DoRothEA confidence D]; Otx2 [HOCOMOCO, ReMap, DoRothEA confidence C]; Tfap2c [ENCODE-distal, PAZAR, DoRothEA confidence D]